Pectin degradation in Tritonibacter horizontis

Class: Glycan metabolism. Proteins placed by automatic annotation (unreviewed entries).

Sub-pathway: 2-dehydro-3-deoxy-D-gluconate from pectin
Step 4 of 5: 5-dehydro-4-deoxy-D-glucuronate isomerase (EC 5.3.1.17). Genes: kduI (TRIHO_30470, A0A132BWD1)
  5-dehydro-4-deoxy-D-glucuronate = 3-deoxy-D-glycero-2,5-hexodiulosonate [RHEA:23896]
